# Protein biosynthesis > ribosome biogenesis > large ribosomal subunit (LSU) > LSU processome > pre-60S ribosomal subunit nuclear assembly > PES-BOP1-WDR12 (PeBoW) complex > component PES

Organism: Lotus japonicus
Source: MapMan bin assignment (PLAZA 5.0)

Genes assigned to this bin (2):
- LjContig00272g0012452
- Lj1g0017236

Identifier: 17.1.2.2.1.10.1
Parent bin: Protein biosynthesis > ribosome biogenesis > large ribosomal subunit (LSU) > LSU processome > pre-60S ribosomal subunit nuclear assembly > PES-BOP1-WDR12 (PeBoW) complex
